Organism: Adineta steineri. Proteins placed by automatic annotation (unreviewed entries).

Sub-pathway: acetoacetate and fumarate from L-phenylalanine
Step 1 of 6: phenylalanine 4-monooxygenase (EC 1.14.16.1). Genes: QVE165_LOCUS34709 (A0A815A440), QVE165_LOCUS45653 (A0A816ETB3)
  (6R)-L-erythro-5,6,7,8-tetrahydrobiopterin + L-phenylalanine + O2 = (4aS,6R)-4a-hydroxy-L-erythro-5,6,7,8-tetrahydrobiopterin + L-tyrosine [RHEA:20273]
Step 2 of 6: tyrosine transaminase (EC 2.6.1.5); aromatic-amino-acid transaminase (EC 2.6.1.57). Genes: QVE165_LOCUS21478 (A0A814QTF9), QVE165_LOCUS30606 (A0A815CWG5)
  L-tyrosine + 2-oxoglutarate = 3-(4-hydroxyphenyl)pyruvate + L-glutamate [RHEA:15093]
Step 5 of 6: maleylacetoacetate isomerase (EC 5.2.1.2). Genes: QVE165_LOCUS5610 (A0A813UDP2), QVE165_LOCUS28134 (A0A814ZLI2), QVE165_LOCUS37033 (A0A815L5Z0)
  4-maleylacetoacetate = 4-fumarylacetoacetate [RHEA:14817]
Step 6 of 6: fumarylacetoacetase (EC 3.7.1.2). Genes: QVE165_LOCUS22397 (A0A814SFY1), QVE165_LOCUS40058 (A0A815PC23)
  4-fumarylacetoacetate + H2O = acetoacetate + fumarate + H(+) [RHEA:10244]

Not placed at a step:
Other members. Genes: QVE165_LOCUS33118 (A0A815G8I1), QVE165_LOCUS33104 (A0A815GCE1)

Pathway: L-phenylalanine degradation (amino-acid degradation) in Adineta steineri.
